Fructose and mannose metabolism in Ruminococcus torques L2 14
Subsystem of AGORA2 Ruminococcus torques L2 14, a genome-scale metabolic model of Ruminococcus torques L2 14, version 2.01. It holds 9 reactions and 10 genes.

1. D-Fructose 1-Phosphate D-Glyceraldehyde-3-Phosphate-Lyase (FBA2), EC 4.1.2.13
   D-Fructose 1-phosphate <=> Dihydroxyacetone phosphate + D-Glyceraldehyde  (cytosol)
   Genes: 657313.3.peg.1243
   Rhea 30854; KEGG R02568; MetaNetX MNXR99460

2. Rhamnulose-1-phosphate aldolase (RMPA), EC 4.1.2.19
   L-Rhamnulose 1-phosphate <=> Dihydroxyacetone phosphate + (S)-lactaldehyde  (cytosol)
   Genes: 657313.3.peg.519
   MetaNetX MNXR84117

3. L-fucose isomerase (FCI), EC 5.3.1.25
   L-fucose <=> L-fuculose  (cytosol)
   Genes: 657313.3.peg.724
   MetaNetX MNXR2192

4. L-fuculokinase (FCLK), EC 2.7.1.51
   ATP + L-fuculose => ADP + L-Fuculose 1-phosphate + H+  (cytosol)
   Genes: 657313.3.peg.723
   MetaNetX MNXR2193

5. Hexokinase (D-Fructose:ATP) (HEX7), EC 2.7.1.1, 2.7.1.4
   ATP + D-Fructose => ADP + D-Fructose 6-phosphate + H+  (cytosol)
   KEGG R00867; MetaNetX MNXR100614

6. Alpha-galactosidase (EC 3.2.1.22) (MANA4)
   H2O + mannotriose (beta-1,4) <=> D-Galactose + Melibiose  (cytosol)
   Genes: 657313.3.peg.1187 or 657313.3.peg.2019 or 657313.3.peg.2405
   MetaNetX MNXR79744

7. Phosphomannomutase (PMANM), EC 5.4.2.8
   D-Mannose 1-phosphate <=> D-Mannose 6-phosphate  (cytosol)
   Genes: 657313.3.peg.2879
   Rhea 11143; KEGG R01818; MetaNetX MNXR101729

8. L-rhamnose isomerase (RMI), EC 5.3.1.14
   L-Rhamnose <=> L-Rhamnulose  (cytosol)
   Genes: 657313.3.peg.601
   MetaNetX MNXR4630

9. rhamnulokinase (RMK), EC 2.7.1.5
   ATP + L-Rhamnulose => ADP + H+ + L-Rhamnulose 1-phosphate  (cytosol)
   Genes: 657313.3.peg.602
   MetaNetX MNXR4631

Genes: 657313.3.peg.1243, 657313.3.peg.724, 657313.3.peg.723, 657313.3.peg.1187, 657313.3.peg.2019, 657313.3.peg.2405, 657313.3.peg.2879, 657313.3.peg.601, 657313.3.peg.602, 657313.3.peg.519